CTP biosynthesis via de novo pathway in Thermomonas aquatica

Class: Pyrimidine metabolism. Proteins placed by automatic annotation (unreviewed entries).

Sub-pathway: UDP from UMP (UMPK route)
Step 1 of 1: UMP kinase (EC 2.7.4.22). Genes: pyrH (FHQ07_13050, A0A5B7ZTQ7)
  UMP + ATP = UDP + ADP [RHEA:24400]

Sub-pathway: CTP from UDP
Step 2 of 2: CTP synthase (glutamine hydrolyzing) (EC 6.3.4.2). Genes: pyrG (FHQ07_04195, A0A5B7ZN65)
  UTP + L-glutamine + ATP + H2O = CTP + L-glutamate + ADP + phosphate + 2 H(+) [RHEA:26426]
  L-glutamine + H2O = L-glutamate + NH4(+) [RHEA:15889]
  UTP + NH4(+) + ATP = CTP + ADP + phosphate + 2 H(+) [RHEA:16597]
